Organism: Thauera aromatica K172. Proteins placed by automatic annotation (unreviewed entries).

Sub-pathway: malonyl-CoA from acetyl-CoA
Step 1 of 1: biotin carboxylase (EC 6.3.4.14). Genes: Tharo_0904 (A0A2R4BKJ5)
  N(6)-biotinyl-L-lysyl-[protein] + hydrogencarbonate + ATP = N(6)-carboxybiotinyl-L-lysyl-[protein] + ADP + phosphate + H(+) [RHEA:13501]
Step 1 of 1: acetyl-CoA carboxytransferase (EC 2.1.3.15). Genes: accA (Tharo_0979, A0A2R4BKS3), accD (Tharo_1191, A0A2R4BLH9)
  N(6)-carboxybiotinyl-L-lysyl-[protein] + acetyl-CoA = N(6)-biotinyl-L-lysyl-[protein] + malonyl-CoA [RHEA:54728]

Not placed at a step:
Member: propionyl-CoA carboxylase (EC 6.4.1.3). Genes: Tharo_2792 (A0A2R4BR38)
  propanoyl-CoA + hydrogencarbonate + ATP = (S)-methylmalonyl-CoA + ADP + phosphate + H(+) [RHEA:23720]

Pathway: malonyl-CoA biosynthesis (lipid metabolism) in Thauera aromatica K172.
